Phospholipid metabolism in Phytophthora infestans

Class: Lipid metabolism. Proteins placed by automatic annotation (unreviewed entries).

Other members. Genes: GN244_ATG02919 (A0A833WLG9)
